One subsystem of AGORA2 Ruminococcus bromii ATCC 27255, a genome-scale metabolic model of Ruminococcus bromii ATCC 27255, version 2.01: 10 reactions and 12 genes.

reaction | equation | compartment | EC | gene rule | PMID
3-deoxy-D-arabino-heptulosonate 7-phosphate synthetase | D-Erythrose 4-phosphate + H2O + Phosphoenolpyruvate -> 2-Dehydro-3-deoxy-D-arabino-heptonate 7-phosphate + phosphate | cytosol | 4.1.2.15 | unknown gene and RBATCC27255_RS09345 and unknown gene | -
3-dehydroquinate synthase | 2-Dehydro-3-deoxy-D-arabino-heptonate 7-phosphate -> 3-Dehydroquinate + phosphate | cytosol | 4.2.3.4 | RBATCC27255_RS09335 | -
3-dehydroquinate dehydratase, irreversible | 3-Dehydroquinate -> 3-Dehydroshikimate + H2O | cytosol | 4.2.1.10 | RBATCC27255_RS08560 | -
shikimate dehydrogenase | 3-Dehydroshikimate + H+ + NADPH <-> NADP+ + Shikimate | cytosol | 1.1.1.25 | RBATCC27255_RS09355 | -
shikimate kinase | ATP + Shikimate -> ADP + H+ + Shikimate 5-phosphate | cytosol | 2.7.1.71 | RBATCC27255_RS09350 or RBATCC27255_RS09315 | -
3-phosphoshikimate 1-carboxyvinyltransferase | Phosphoenolpyruvate + Shikimate 5-phosphate <-> 5-O-(1-Carboxyvinyl)-3-phosphoshikimate + phosphate | cytosol | 2.5.1.19 | RBATCC27255_RS09330 | -
chorismate synthase | 5-O-(1-Carboxyvinyl)-3-phosphoshikimate -> chorismate + phosphate | cytosol | 4.2.3.5 | RBATCC27255_RS09325 | -
4-hydroxy-2-oxopentanoate aldolase | 4-Hydroxy-2-oxopentanoate -> Acetaldehyde + Pyruvate | cytosol | 4.1.3.39 | RBATCC27255_RS03010 or RBATCC27255_RS06240 | -
Phenylalanine Transaminase | 2-Oxoglutarate + L-phenylalanine <-> L-glutamate + keto-phenylpyruvate | cytosol | 2.6.1.1, 2.6.1.42, 2.6.1.5, 2.6.1.57, 2.6.1.58, 2.6.1.9 | RBATCC27255_RS01740 and unknown gene | -
prephenate dehydratase | H+ + Prephenate -> CO2 + H2O + keto-phenylpyruvate | cytosol | 4.2.1.51 | RBATCC27255_RS09320 | -

Subsystem: Phenylalanine metabolism